Organism: Desulfosporosinus acidiphilus SJ4. Proteins placed by automatic annotation (unreviewed entries).

Member: galactokinase (EC 2.7.1.6). Genes: galK (Desaci_1041, I4D2Q7)
  alpha-D-galactose + ATP = alpha-D-galactose 1-phosphate + ADP + H(+) [RHEA:13553]
Member: UDP-glucose--hexose-1-phosphate uridylyltransferase (EC 2.7.7.12). Genes: Desaci_1040 (I4D2Q6)
  alpha-D-galactose 1-phosphate + UDP-alpha-D-glucose = alpha-D-glucose 1-phosphate + UDP-alpha-D-galactose [RHEA:13989]
Member: UDP-glucose 4-epimerase (EC 5.1.3.2). Genes: Desaci_1038 (I4D2Q4)
  UDP-alpha-D-glucose = UDP-alpha-D-galactose [RHEA:22168]

Pathway: galactose metabolism (carbohydrate metabolism) in Desulfosporosinus acidiphilus SJ4.
